RNA biosynthesis > transcriptional regulation > B3  transcription factor superfamily > transcription factor (REM)
Avicennia marina, MapMan bin assignment (PLAZA 5.0)

Identifier: 15.5.5.2
Parent bin: RNA biosynthesis > transcriptional regulation > B3  transcription factor superfamily

Genes assigned to this bin (10):
MSTRG.1316 MSTRG.1338 MSTRG.15393 MSTRG.16750 MSTRG.16751 MSTRG.20149 MSTRG.21265 MSTRG.23757 MSTRG.2888 MSTRG.3422
